Secondary metabolism > phenolics > flavonoid biosynthesis > flavanones > chalcone isomerase
Calamus simplicifolius, MapMan bin assignment (PLAZA 5.0)

Identifier: 9.2.2.3.1
Parent bin: Secondary metabolism > phenolics > flavonoid biosynthesis > flavanones

Genes assigned to this bin (7):
CALSI_Maker00012719 CALSI_Maker00017071 CALSI_Maker00027508 CALSI_Maker00030275 CALSI_Maker00033407 CALSI_Maker00033413 CALSI_Maker00033600
